Oxidative phosphorylation - Adhaeretor mobilis
KEGG pathway amob00190
Organism: Adhaeretor mobilis (Prokaryotes > Bacteria > Planctomycetota > Adhaeretor)
Projected from a reference pathway through KEGG orthologs, so not all of it need apply to this organism.
Class: Metabolism > Energy metabolism

Reactions:
- Succinate + Quinone => Fumarate + Hydroquinone. Quinone + Succinate <=> Hydroquinone + Fumarate (R02164, EC 1.3.5.1). Catalysed by succinate dehydrogenase flavoprotein subunit: frdA (HG15A2_03840); succinate dehydrogenase iron-sulfur subunit: frdB (HG15A2_02360); succinate dehydrogenase cytochrome b subunit: sdhC (HG15A2_03850).
- Ubiquinone + NADH + H+ => Ubiquinol + NAD+. Ubiquinone + NADH + H+ + 4 H+ <=> Ubiquinol + NAD+ + 4 H+ (R11945, EC 7.1.1.2). Catalysed by NADH-quinone oxidoreductase subunit A: ndhC (HG15A2_20020); NADH-quinone oxidoreductase subunit B: nqo6 (HG15A2_27340); NADH-quinone oxidoreductase subunit C: ndhJ (HG15A2_20010); NADH-quinone oxidoreductase subunit D: ndhH (HG15A2_20000); NADH-quinone oxidoreductase subunit H: nuoH (HG15A2_19990); NADH-quinone oxidoreductase subunit I: ndhI (HG15A2_20030); NADH-quinone oxidoreductase subunit J: nuoJ (HG15A2_19980); NADH-quinone oxidoreductase subunit K: nuoK (HG15A2_19970); NADH-quinone oxidoreductase subunit L: nuoL_1 (HG15A2_19960); NADH-quinone oxidoreductase subunit M: ndhD1_1 (HG15A2_19950), ndhD1_2 (HG15A2_35750); NADH-quinone oxidoreductase subunit N: nuoN (HG15A2_19940).

Other genes on the map:
- petC_2 (HG15A2_38640): Cytochrome b6-f complex iron-sulfur subunit [K03886; EC 7.1.1.8]
- ctaB1 (HG15A2_35060): Protoheme IX farnesyltransferase 1 [K02257; EC 2.5.1.141]
- HG15A2_35080: hypothetical protein [K02277; EC 7.1.1.9]
- ctaE (HG15A2_35070): Cytochrome c oxidase subunit 3 [K02276; EC 7.1.1.9]
- coxN (HG15A2_35040): Alternative cytochrome c oxidase subunit 1 [K02274; EC 7.1.1.9]
- coxM (HG15A2_35030): Alternative cytochrome c oxidase subunit 2 [K02275; EC 7.1.1.9]
- ctaA (HG15A2_35050): Heme A synthase [K02259; EC 1.17.99.9]
- HG15A2_20720: hypothetical protein [K00404; EC 7.1.1.9]
- HG15A2_20710: Cytochrome C oxidase, mono-heme subunit/FixO [K00405]
- ythA (HG15A2_06950): Putative cytochrome bd menaquinol oxidase subunit I [K00425; EC 7.1.1.7]
- cydB (HG15A2_06960): Cytochrome bd-I ubiquinol oxidase subunit 2 [K00426; EC 7.1.1.7]
- atpA (HG15A2_30140): ATP synthase subunit alpha [K02111; EC 7.1.2.2, 7.2.2.1]
- atpD (HG15A2_30120): ATP synthase subunit beta [K02112; EC 7.1.2.2, 7.2.2.1]
- atpG (HG15A2_30130): ATP synthase gamma chain [K02115]
- atpH (HG15A2_30150): ATP synthase subunit delta, sodium ion specific [K02113]
- atpC (HG15A2_30110): ATP synthase epsilon chain, sodium ion specific [K02114]
- atpB (HG15A2_30180): ATP synthase subunit a [K02108]
- atpF (HG15A2_30160): ATP synthase subunit b precursor [K02109]
- atpE (HG15A2_30170): ATP synthase subunit c [K02110]
- ppa (HG15A2_32020): Inorganic pyrophosphatase [K01507; EC 3.6.1.1]
- ppk (HG15A2_10640): Polyphosphate kinase [K00937; EC 2.7.4.1]

Modules complete in this genome:
- Cytochrome c oxidase, prokaryotes (M00155)
- F-type ATPase, prokaryotes and chloroplasts (M00157)
